Malonyl-CoA biosynthesis in Lysobacter defluvii IMMIB APB-9 = DSM 18482

Class: Lipid metabolism. Proteins placed by automatic annotation (unreviewed entries).

Sub-pathway: malonyl-CoA from acetyl-CoA
Step 1 of 1: biotin carboxylase (EC 6.3.4.14). Genes: N791_08055 (A0A0A0M8M5)
  N(6)-biotinyl-L-lysyl-[protein] + hydrogencarbonate + ATP = N(6)-carboxybiotinyl-L-lysyl-[protein] + ADP + phosphate + H(+) [RHEA:13501]
Step 1 of 1: acetyl-CoA carboxytransferase (EC 2.1.3.15). Genes: accA (N791_14310, A0A0A0M881), accD (N791_14745, A0A0A0M8K1)
  N(6)-carboxybiotinyl-L-lysyl-[protein] + acetyl-CoA = N(6)-biotinyl-L-lysyl-[protein] + malonyl-CoA [RHEA:54728]
